Organism: Mycoplasmopsis bovigenitalium 51080. Proteins placed by automatic annotation (unreviewed entries).

Sub-pathway: D-glyceraldehyde 3-phosphate and acetaldehyde from 2-deoxy-alpha-D-ribose 1-phosphate
Step 2 of 2: deoxyribose-phosphate aldolase (EC 4.1.2.4). Genes: deoC (MBVG_1560, N9VFH1)
  2-deoxy-D-ribose 5-phosphate = D-glyceraldehyde 3-phosphate + acetaldehyde [RHEA:12821]

Pathway: 2-deoxy-D-ribose 1-phosphate degradation (carbohydrate degradation) in Mycoplasmopsis bovigenitalium 51080.
